Cell cycle organisation > DNA replication > maturation > ribonuclease H2 complex > subunit A
Setaria viridis, MapMan bin assignment (PLAZA 5.0)

Identifier: 13.2.4.1.1
Parent bin: Cell cycle organisation > DNA replication > maturation > ribonuclease H2 complex

Genes assigned to this bin (2):
- LOC117865514 (ribonuclease H2 subunit A)
- Sevir.7G336800
